Organism: Stenotrophomonas tumulicola. Proteins placed by automatic annotation (unreviewed entries).

Sub-pathway: (S)-dihydroorotate from bicarbonate
Step 1 of 3: carbamoyl-phosphate synthase (glutamine-hydrolyzing) (EC 6.3.5.5); glutaminase (EC 3.5.1.2). Genes: carA (H4O11_17565, A0A7W3FQ79)
  hydrogencarbonate + L-glutamine + 2 ATP + H2O = carbamoyl phosphate + L-glutamate + 2 ADP + phosphate + 2 H(+) [RHEA:18633]
  L-glutamine + H2O = L-glutamate + NH4(+) [RHEA:15889]
Step 1 of 3: carbamoyl-phosphate synthase (glutamine-hydrolyzing) (EC 6.3.5.5); carbamoyl-phosphate synthase (ammonia) (EC 6.3.4.16). Genes: carB (H4O11_17575, A0A7W3IKD9)
  hydrogencarbonate + L-glutamine + 2 ATP + H2O = carbamoyl phosphate + L-glutamate + 2 ADP + phosphate + 2 H(+) [RHEA:18633]
  hydrogencarbonate + NH4(+) + 2 ATP = carbamoyl phosphate + 2 ADP + phosphate + 2 H(+) [RHEA:18029]
Step 2 of 3: aspartate carbamoyltransferase (EC 2.1.3.2). Genes: pyrB (H4O11_08595, A0A7W3IIQ0)
  carbamoyl phosphate + L-aspartate = N-carbamoyl-L-aspartate + phosphate + H(+) [RHEA:20013]

Sub-pathway: orotate from (S)-dihydroorotate (quinone route)
Step 1 of 1: dihydroorotate dehydrogenase (quinone) (EC 1.3.5.2). Genes: pyrD (H4O11_18270, A0A7W3IJ49)
  (S)-dihydroorotate + a quinone = orotate + a quinol [RHEA:30187]

Sub-pathway: UMP from orotate
Step 1 of 2: orotate phosphoribosyltransferase (EC 2.4.2.10). Genes: pyrE (H4O11_17170, A0A7W3FPX3)
  orotidine 5'-phosphate + diphosphate = orotate + 5-phospho-alpha-D-ribose 1-diphosphate [RHEA:10380]
Step 2 of 2: orotidine-5'-phosphate decarboxylase (EC 4.1.1.23). Genes: pyrF (H4O11_14380, A0A7W3IJT6)
  orotidine 5'-phosphate + H(+) = UMP + CO2 [RHEA:11596]

Pathway: UMP biosynthesis via de novo pathway (pyrimidine metabolism) in Stenotrophomonas tumulicola.
